Organism: Pseudomonas mangiferae. Proteins placed by automatic annotation (unreviewed entries).

Sub-pathway: acetyl-CoA from acetate
Step 1 of 2: acetate kinase (EC 2.7.2.1). Genes: ackA (FM069_13770, A0A553GXH1)
  acetate + ATP = acetyl phosphate + ADP [RHEA:11352]
Step 2 of 2: phosphate acetyltransferase (EC 2.3.1.8). Genes: FM069_13775 (A0A553GXH7)
  acetyl-CoA + phosphate = acetyl phosphate + CoA [RHEA:19521]

Pathway: acetyl-CoA biosynthesis (metabolic intermediate biosynthesis) in Pseudomonas mangiferae.
